Fatty acid biosynthesis in Nonomuraea montanisoli

Class: Lipid metabolism. Proteins placed by automatic annotation (unreviewed entries).

Member: beta-ketoacyl-[acyl-carrier-protein] synthase III (EC 2.3.1.180). Genes: fabH (HTZ77_04675, A0A7Y6I2X6), fabH (HTZ77_39155, A0A7Y6IFU3)
  malonyl-[ACP] + acetyl-CoA + H(+) = 3-oxobutanoyl-[ACP] + CO2 + CoA [RHEA:12080]
Member: beta-ketoacyl-[acyl-carrier-protein] synthase I (EC 2.3.1.41); beta-ketoacyl-[acyl-carrier-protein] synthase II (EC 2.3.1.179). Genes: fabF (HTZ77_04665, A0A7Y6I396)
  a fatty acyl-[ACP] + malonyl-[ACP] + H(+) = a 3-oxoacyl-[ACP] + holo-[ACP] + CO2 [RHEA:22836]
  (9Z)-hexadecenoyl-[ACP] + malonyl-[ACP] + H(+) = 3-oxo-(11Z)-octadecenoyl-[ACP] + holo-[ACP] + CO2 [RHEA:55040]
Other members. Genes: acpP (HTZ77_04670, A0A7Y6I2X2)
